One subsystem of EMBL GEMs Facklamia ignava CCUG 37419, a genome-scale metabolic model of Facklamia ignava CCUG 37419: 3 reactions and 1 gene.
The model file names no subsystems; reactions are grouped by the subsystem or pathway that their identifiers have in BiGG, VMH, KEGG or MetaCyc, so a group may be only a fragment of its pathway.

- H+ + Indolepyruvate ⇌ CO2 + Indole 3 acetaldehyde in the cytosol. Indole 3 pyruvate decarboxylase (EC 4.1.1.74), no gene assigned.
- 2-Oxoglutarate + L-Phenylalanine ⇌ L-Glutamate + Phenylpyruvate in the cytosol. Phenylalanine transaminase (EC 2.6.1.9), encoded by WP_006701276.1.
- CoA + Phenylpyruvate + Ferredoxin (oxidized form 4:2) ⇌ CO2 + H+ + Phenylacetyl-CoA + Ferredoxin (reduced form 4:2) in the cytosol. Indolepyruvate ferredoxin oxidoreductase (phenylpyvurate), no gene assigned.

Subsystem: Tyrosine, Tryptophan, and Phenylalanine Metabolism